Pathway: Protein export - Amedibacterium intestinale JCM 30884
KEGG pathway aarg03060
Organism: Amedibacterium intestinale JCM 30884 (Prokaryotes > Bacteria > other Bacillota > Amedibacterium)
Projected from a reference pathway through KEGG orthologs, so not all of it need apply to this organism.
Class: Genetic Information Processing > Folding, sorting and degradation

Genes:
- SecY (Aargi30884_25150): protein translocase subunit SecY [K03076]
- Aargi30884_14130: hypothetical protein [K03073]
- Aargi30884_14070: hypothetical protein [K03075]
- secDF (Aargi30884_04040): protein translocase subunit SecDF [K12257]
- Aargi30884_21580: hypothetical protein [K03217]
- secA1 (Aargi30884_24750): protein translocase subunit SecA 1 [K03070; EC 7.4.2.8]
- ffh (Aargi30884_07110): signal recognition particle protein [K03106; EC 3.6.5.4]
- Aargi30884_03870: hypothetical protein [K03110]
- sipS_1 (Aargi30884_07040): signal peptidase I S [K03100; EC 3.4.21.89]
- sipS_2 (Aargi30884_07050): signal peptidase I S [K03100; EC 3.4.21.89]
- sipS_3 (Aargi30884_23520): signal peptidase I S [K03100; EC 3.4.21.89]
- lspA (Aargi30884_09280): lipoprotein signal peptidase [K03101; EC 3.4.23.36]
- sipW (Aargi30884_13250): signal peptidase I W [K13280; EC 3.4.21.89]
- Aargi30884_13230: hypothetical protein [K13280; EC 3.4.21.89]
